A KEGG organism pathway
Organism: Aegilops tauschii (wheat D) (Eukaryotes > Plants > Monocots > Grass family)
Projected from a reference pathway through KEGG orthologs, so not all of it need apply to this organism.

## Reaction sequence 1 (genes listed for only part of it)
1) GTP => Formamidopyrimidine nucleoside triphosphate. GTP + H2O <=> Formamidopyrimidine nucleoside triphosphate (R00428, EC 3.5.4.16). Catalysed by GTP cyclohydrolase IA: 109765368, 109770766.
2) Formamidopyrimidine nucleoside triphosphate => 2,5-Diaminopyrimidine nucleoside triphosphate. Formamidopyrimidine nucleoside triphosphate + H2O <=> 2,5-Diaminopyrimidine nucleoside triphosphate + Formate (R05046, EC 3.5.4.16). Catalysed by GTP cyclohydrolase IA: 109765368, 109770766.
3) 2,5-Diaminopyrimidine nucleoside triphosphate <=> 2,5-Diamino-6-(5'-triphosphoryl-3',4'-trihydroxy-2'-oxopentyl)-amino-4-oxopyrimidine (R05048, EC 3.5.4.16). Catalysed by GTP cyclohydrolase IA: 109765368, 109770766.
4) 2,5-Diamino-6-(5'-triphosphoryl-3',4'-trihydroxy-2'-oxopentyl)-amino-4-oxopyrimidine => 7,8-Dihydroneopterin 3'-triphosphate. 7,8-Dihydroneopterin 3'-triphosphate + H2O <=> 2,5-Diamino-6-(5'-triphosphoryl-3',4'-trihydroxy-2'-oxopentyl)-amino-4-oxopyrimidine (R04639, EC 3.5.4.16). Catalysed by GTP cyclohydrolase IA: 109765368, 109770766.
5) 7,8-Dihydroneopterin 3'-triphosphate => Dihydroneopterin phosphate. Reaction R04638. No gene is listed for this step.
6) Dihydroneopterin phosphate => 7,8-Dihydroneopterin. Reaction R04621. No gene is listed for this step.
  Alternative to steps 5-6: 7,8-Dihydroneopterin 3'-triphosphate => 7,8-Dihydroneopterin. 7,8-Dihydroneopterin 3'-triphosphate + 3 H2O <=> 7,8-Dihydroneopterin + 3 Orthophosphate (R04620, EC 3.1.3.1). Catalysed by alkaline phosphatase D: 109746752.
7) 7,8-Dihydroneopterin => 6-(Hydroxymethyl)-7,8-dihydropterin. 7,8-Dihydroneopterin <=> Glycolaldehyde + 6-(Hydroxymethyl)-7,8-dihydropterin (R03504, EC 4.1.2.25). Catalysed by 7,8-dihydroneopterin aldolase/epimerase/oxygenase: 109746838, 109741175.
8) 6-(Hydroxymethyl)-7,8-dihydropterin => 6-Hydroxymethyl-7,8-dihydropterin diphosphate. ATP + 6-(Hydroxymethyl)-7,8-dihydropterin <=> AMP + 6-Hydroxymethyl-7,8-dihydropterin diphosphate (R03503, EC 2.7.6.3). Catalysed by 2-amino-4-hydroxy-6-hydroxymethyldihydropteridine diphosphokinase / dihydropteroate synthase: 109744625.
9) From the product of step 7: 6-(Hydroxymethyl)-7,8-dihydropterin => Dihydropteroate. 6-(Hydroxymethyl)-7,8-dihydropterin + 4-Aminobenzoate <=> Dihydropteroate + H2O (R03066, EC 2.5.1.15). Catalysed by 2-amino-4-hydroxy-6-hydroxymethyldihydropteridine diphosphokinase / dihydropteroate synthase: 109744625.
10) From the product of step 8: 6-Hydroxymethyl-7,8-dihydropterin diphosphate => Dihydropteroate. 6-Hydroxymethyl-7,8-dihydropterin diphosphate + 4-Aminobenzoate <=> Diphosphate + Dihydropteroate (R03067, EC 2.5.1.15). Catalysed by 2-amino-4-hydroxy-6-hydroxymethyldihydropteridine diphosphokinase / dihydropteroate synthase: 109744625.
11) Dihydropteroate => Dihydrofolate. ATP + Dihydropteroate + L-Glutamate <=> ADP + Orthophosphate + Dihydrofolate (R02237, EC 6.3.2.12, 6.3.2.17). Catalysed by folylpolyglutamate synthase: 109783082, 109773665; dihydrofolate synthase: 109780420.
12) Dihydrofolate <=> Tetrahydrofolate. Tetrahydrofolate + NAD+ <=> Dihydrofolate + NADH + H+ (R00936, EC 1.5.1.3). Catalysed by dihydrofolate reductase / thymidylate synthase: 109782258. Alternatively: Tetrahydrofolate + NADP+ <=> Dihydrofolate + NADPH + H+ (R00939, EC 1.5.1.3). Catalysed by dihydrofolate reductase / thymidylate synthase: 109782258.

## Reaction sequence 2
1) GTP => (8S)-3',8-Cyclo-7,8-dihydroguanosine 5'-triphosphate. GTP + S-Adenosyl-L-methionine + Reduced acceptor <=> (8S)-3',8-Cyclo-7,8-dihydroguanosine 5'-triphosphate + 5'-Deoxyadenosine + L-Methionine + Acceptor (R09394, EC 4.1.99.22). Catalysed by GTP 3',8-cyclase: 109742821.
2) (8S)-3',8-Cyclo-7,8-dihydroguanosine 5'-triphosphate => Precursor Z. (8S)-3',8-Cyclo-7,8-dihydroguanosine 5'-triphosphate + H2O <=> Precursor Z + Diphosphate (R11372, EC 4.6.1.17). Catalysed by cyclic pyranopterin monophosphate synthase: 109753904.
3) Precursor Z => Molybdopterin. Precursor Z + 2 Thiocarboxy-[sulfur-carrier protein] <=> Molybdopterin + 2 Sulfur-carrier protein (R09395, EC 2.8.1.12). Catalysed by molybdopterin synthase catalytic subunit: 109754364.
4) Molybdopterin => Adenylated molybdopterin. ATP + Molybdopterin <=> Diphosphate + Adenylated molybdopterin (R09726, EC 2.7.7.75). Catalysed by gephyrin: 109752211.
5) Adenylated molybdopterin => Molybdoenzyme molybdenum cofactor. Adenylated molybdopterin + Molybdate <=> Molybdoenzyme molybdenum cofactor + AMP + H2O (R09735, EC 2.10.1.1). Catalysed by gephyrin: 109752211.

## Further reactions
  GTP => 2,5-Diamino-6-(5-phospho-D-ribosylamino)pyrimidin-4(3H)-one. GTP + 4 H2O <=> Formate + 2,5-Diamino-6-(5-phospho-D-ribosylamino)pyrimidin-4(3H)-one + 2 Orthophosphate (R00425, EC 3.5.4.25). Catalysed by 3,4-dihydroxy 2-butanone 4-phosphate synthase / GTP cyclohydrolase II: 109781439, 109758870, 109749705.
  7,8-Dihydroneopterin => 7,8-Dihydroxanthopterin. 7,8-Dihydroneopterin + Oxygen <=> 7,8-Dihydroxanthopterin + Formate + Glycolaldehyde (R11037, EC 1.13.11.81). Catalysed by 7,8-dihydroneopterin aldolase/epimerase/oxygenase: 109746838, 109741175.
  7,8-Dihydroneopterin <=> 7,8-Dihydromonapterin (R11073, EC 5.1.99.8). Catalysed by 7,8-dihydroneopterin aldolase/epimerase/oxygenase: 109746838, 109741175.
  Dihydrofolate <=> Folate. Dihydrofolate + NAD+ <=> Folate + NADH + H+ (R02235, EC 1.5.1.3). Catalysed by dihydrofolate reductase / thymidylate synthase: 109782258.
  Folate => Tetrahydrofolate. Tetrahydrofolate + 2 NAD+ <=> Folate + 2 NADH + 2 H+ (R00937, EC 1.5.1.3). Catalysed by dihydrofolate reductase / thymidylate synthase: 109782258.
  Tetrahydrofolate <=> THF-L-glutamate. ATP + Tetrahydrofolate + L-Glutamate <=> ADP + Orthophosphate + THF-L-glutamate (R00942, EC 6.3.2.17). Catalysed by folylpolyglutamate synthase: 109783082, 109773665.
  Folate => Tetrahydrofolate. Tetrahydrofolate + 2 NADP+ <=> Folate + 2 NADPH + 2 H+ (R00940, EC 1.5.1.3). Catalysed by dihydrofolate reductase / thymidylate synthase: 109782258.
  Dihydrofolate <=> Folate. Dihydrofolate + NADP+ <=> Folate + NADPH + H+ (R02236, EC 1.5.1.3). Catalysed by dihydrofolate reductase / thymidylate synthase: 109782258.
  6-Pyruvoyltetrahydropterin => 6-Lactoyl-5,6,7,8-tetrahydropterin. 6-Lactoyl-5,6,7,8-tetrahydropterin + NADP+ <=> 6-Pyruvoyltetrahydropterin + NADPH + H+ (R04285, EC 1.1.1.184). Catalysed by carbonyl reductase 1: 109744526, 109758873, 109764067.
  4a-Hydroxytetrahydrobiopterin => Dihydrobiopterin. 4a-Hydroxytetrahydrobiopterin <=> Dihydrobiopterin + H2O (R04734, EC 4.2.1.96). Catalysed by 4a-hydroxytetrahydrobiopterin dehydratase: 109757420, 109749292, 109742325.
  Sepiapterin => 7,8-Dihydrobiopterin. 7,8-Dihydrobiopterin + NADP+ <=> Sepiapterin + NADPH + H+ (R02975, EC 1.1.1.184). Catalysed by carbonyl reductase 1: 109744526, 109758873, 109764067.
  Molybdoenzyme molybdenum cofactor => Thio-molybdenum cofactor. Molybdoenzyme molybdenum cofactor + L-Cysteine + Reduced acceptor + H+ <=> Thio-molybdenum cofactor + L-Alanine + H2O + Acceptor (R11583, EC 2.8.1.9). Catalysed by molybdenum cofactor sulfurtransferase: 109764490.
  Chorismate => 4-Amino-4-deoxychorismate. Chorismate + L-Glutamine <=> 4-Amino-4-deoxychorismate + L-Glutamate (R01716, EC 2.6.1.85). Catalysed by para-aminobenzoate synthetase: 109734131.
  4-Amino-4-deoxychorismate => 4-Aminobenzoate. 4-Amino-4-deoxychorismate <=> 4-Aminobenzoate + Pyruvate (R05553, EC 4.1.3.38). Catalysed by 4-amino-4-deoxychorismate lyase: 109754604, 109749595.
  THF-polyglutamate <=> THF-polyglutamate. ATP + THF-polyglutamate(n) + L-Glutamate <=> ADP + Orthophosphate + THF-polyglutamate(n+1) (R04241, EC 6.3.2.17). Catalysed by folylpolyglutamate synthase: 109783082, 109773665.
  THF-polyglutamate => Tetrahydrofolate. THF-polyglutamate + (n-1) H2O <=> Tetrahydrofolate + (n-1) L-Glutamate (R04242, EC 3.4.19.9). Catalysed by gamma-glutamyl hydrolase: 109747252.

## Compounds on the reference map, across all species
GTP; Tetrahydrofolate; 5-Phospho-alpha-D-ribose 1-diphosphate; 4-Hydroxybenzoate; Chorismate; Glycolaldehyde; Dihydrobiopterin; Tetrahydrobiopterin; Dihydrofolate; Folate; 4-Aminobenzoate; Sepiapterin; Dihydropteroate; 5,6,7,8-Tetrahydromethanopterin; 6-(Hydroxymethyl)-7,8-dihydropterin; 2,5-Diamino-6-(5-phospho-D-ribosylamino)pyrimidin-4(3H)-one; Pyrimidodiazepine; 7,8-Dihydrobiopterin; THF-polyglutamate; 6-Pyruvoyltetrahydropterin; 6-Lactoyl-5,6,7,8-tetrahydropterin; 6-Hydroxymethyl-7,8-dihydropterin diphosphate; 7,8-Dihydroneopterin; 7,8-Dihydroneopterin 3'-triphosphate; Formamidopyrimidine nucleoside triphosphate; 2,5-Diaminopyrimidine nucleoside triphosphate; Molybdopterin; Dihydroneopterin phosphate; Neopterin; 7,8-Dihydromethanopterin; 2,5-Diamino-6-(5'-triphosphoryl-3',4'-trihydroxy-2'-oxopentyl)-amino-4-oxopyrimidine; Biopterin; THF-L-glutamate; 4-Amino-4-deoxychorismate; 4a-Hydroxytetrahydrobiopterin; 7-Cyano-7-carbaguanine; 7-Aminomethyl-7-carbaguanine; Molybdoenzyme molybdenum cofactor; Precursor Z; Tetrahydrosarcinapterin; Adenylated molybdopterin; Guanylyl molybdenum cofactor; 6-Carboxy-5,6,7,8-tetrahydropterin; 7-Carboxy-7-carbaguanine; L-threo-Tetrahydrobiopterin; 4-(beta-D-Ribofuranosyl)aniline 5'-phosphate; N-[(7,8-Dihydropterin-6-yl)methyl]-4-(beta-D-ribofuranosyl)aniline 5'-phosphate; 7,8-Dihydroneopterin 2'-phosphate; 7,8-Dihydroneopterin 2',3'-cyclic phosphate; 5,6,7,8-Tetrahydromonapterin; 7,8-Dihydromonapterin; 7,8-Dihydroxanthopterin; 7,8-Dihydromonapterin 3'-triphosphate; 4-(beta-D-Ribofuranosyl)phenol 5'-phosphate; (8S)-3',8-Cyclo-7,8-dihydroguanosine 5'-triphosphate; Cytidylyl molybdenum cofactor; Thio-molybdenum cofactor; 6-(1'-Hydroxy-2'-oxopropyl)-tetrahydropterin

The pathway described above: Folate biosynthesis - Aegilops tauschii (wheat D)
KEGG pathway ats00790
Class: Metabolism > Metabolism of cofactors and vitamins

## Modules complete in this genome
  Tetrahydrofolate biosynthesis, GTP => THF (M00126)
  Molybdenum cofactor biosynthesis, GTP => molybdenum cofactor (M00880)

## Related pathways
  Purine metabolism; Phenylalanine, tyrosine and tryptophan biosynthesis; One carbon pool by folate
